Organism: Hyphomonas adhaerens MHS-3. Proteins placed by automatic annotation (unreviewed entries).

Member: acyl phosphate:glycerol-3-phosphate acyltransferase (EC 2.3.1.275). Genes: plsY (HAD_13744, A0A069E220)
  an acyl phosphate + sn-glycerol 3-phosphate = a 1-acyl-sn-glycero-3-phosphate + phosphate [RHEA:34075]
Member: phosphate acyltransferase (EC 2.3.1.274). Genes: plsX (HAD_11835, A0A069E9S2)
  a fatty acyl-[ACP] + phosphate = an acyl phosphate + holo-[ACP] [RHEA:42292]

Pathway: phospholipid metabolism (lipid metabolism) in Hyphomonas adhaerens MHS-3.
